Pathway: Glycerolipid metabolism - Scrofimicrobium appendicitidis
KEGG pathway sapp00561
Organism: Scrofimicrobium appendicitidis (Prokaryotes > Bacteria > Actinomycetota > Scrofimicrobium)
Derived from the reference map by orthology, which does not show that the pathway is active here.
Only part of this genome's gene assignments is listed here.
Class: Metabolism > Lipid metabolism

## Reactions
- Glycerol => sn-Glycerol 3-phosphate. ATP + Glycerol <=> ADP + sn-Glycerol 3-phosphate (R00847, EC 2.7.1.30). Catalysed by glycerol kinase: glpK (SAC06_01630).
- Glycerone => Glycerone phosphate. Phosphoenolpyruvate + Glycerone <=> Pyruvate + Glycerone phosphate (R01012, EC 2.7.1.121). Catalysed by phosphoenolpyruvate---glycerone phosphotransferase subunit DhaK: dhaK (SAC06_07260); phosphoenolpyruvate---glycerone phosphotransferase subunit DhaL: dhaL (SAC06_07255); phosphoenolpyruvate---glycerone phosphotransferase subunit DhaM: dhaM (SAC06_07250).
